# Chromatin organisation > post-translational histone modification > histone acetylation > NuA4 histone acetyltransferase complex > TINTIN module > methylation reader component MRG

Organism: Setaria viridis
Source: MapMan bin assignment (PLAZA 5.0)

Genes assigned to this bin (1):
- LOC117846788 (protein MRG1)

Identifier: 12.3.1.1.3.2
Parent bin: Chromatin organisation > post-translational histone modification > histone acetylation > NuA4 histone acetyltransferase complex > TINTIN module
